AGORA2 Syntrophus gentianae DSM 8423: Glyoxylate and dicarboxylate metabolism
Organism: Syntrophus gentianae DSM 8423
8 reactions and 21 genes.

reaction | equation | compartment | EC | gene rule | PMID
FDH: Formate Dehydrogenase | Formate + NAD+ => CO2 + NADH | cytosol | 1.2.1.2 | (BMY10_RS01870 or BMY10_RS11580 or BMY10_RS11575 or BMY10_RS01865) or (BMY10_RS01880 or BMY10_RS11590) or (BMY10_RS14410 or BMY10_RS01875) or (BMY10_RS11555 or BMY10_RS03760 or BMY10_RS03765 or BMY10_RS00440) or (BMY10_RS15920 or BMY10_RS15925 or BMY10_RS09070) | -
PGLYCP: Phosphoglycolate Phosphatase | 2-phosphonatoglycolate(3-) + H2O => glycolate + phosphate | cytosol | 3.1.3.18 | BMY10_RS09930 or BMY10_RS07910 | -
GLYCTO1: Glycolate oxidase | glycolate + O2 => glyoxylate + Hydrogen peroxide | cytosol | 1.1.3.15 | BMY10_RS06360 and unknown gene | -
GLXO1: Glyoxylate Oxidase | glyoxylate + H2O + NAD+ => 2 H+ + NADH + oxalate(2-) | cytosol | - | BMY10_RS04880 | -
GLYCTO2: Glycolate oxidase | glycolate + Ubiquinone-8 => glyoxylate + Ubiquinol-8 | cytosol | 1.1.3.15 | unknown gene and BMY10_RS06360 and unknown gene | -
GLYCTO3: Glycolate oxidase | glycolate + Menaquinone 8 => glyoxylate + Menaquinol 8 | cytosol | 1.1.3.15 | unknown gene and BMY10_RS06360 and unknown gene | -
GLYCTO4: Glycolate oxidase | 2-Demethylmenaquinone 8 + glycolate => 2-Demethylmenaquinol 8 + glyoxylate | cytosol | 1.1.3.15 | unknown gene and BMY10_RS06360 and unknown gene | -
TARTD: L(+)-tartrate dehydratase | L-tartrate => H2O + Oxaloacetate | cytosol | 4.2.1.32 | BMY10_RS09820 or BMY10_RS09815 | -

Genes: BMY10_RS01870, BMY10_RS11580, BMY10_RS11575, BMY10_RS01865, BMY10_RS01880, BMY10_RS11590, BMY10_RS14410, BMY10_RS01875, BMY10_RS11555, BMY10_RS03760, BMY10_RS03765, BMY10_RS00440, BMY10_RS15920, BMY10_RS15925, BMY10_RS09070, BMY10_RS04880, BMY10_RS06360, BMY10_RS09930, BMY10_RS07910, BMY10_RS09820, BMY10_RS09815